Galactose metabolism in Capnocytophaga canis

Class: Carbohydrate metabolism. Proteins placed by automatic annotation (unreviewed entries).

Member: galactokinase (EC 2.7.1.6). Genes: galK (CCAND38_60039, A0A0B7I911)
  alpha-D-galactose + ATP = alpha-D-galactose 1-phosphate + ADP + H(+) [RHEA:13553]
Member: UDP-glucose 4-epimerase (EC 5.1.3.2). Genes: galE (CCAND38_100048, A0A0B7HVK4)
  UDP-alpha-D-glucose = UDP-alpha-D-galactose [RHEA:22168]
